Pathway: O-Antigen nucleotide sugar biosynthesis - Laribacter hongkongensis
KEGG pathway lhk00541
Organism: Laribacter hongkongensis (Prokaryotes > Bacteria > Betaproteobacteria > Laribacter)
Projected from a reference pathway through KEGG orthologs, so not all of it need apply to this organism.
Only part of this genome's gene assignments is listed here.
Class: Metabolism > Glycan biosynthesis and metabolism

[ADP-LDmanHep biosynthesis, sedoheptulose-7P => ADP-LDmanHep (module M00064, complete in this genome)]
(1) Sedoheptulose 7-phosphate <=> D-glycero-beta-D-manno-Heptose 7-phosphate (R05645, EC 5.3.1.28). Catalysed by D-sedoheptulose 7-phosphate isomerase: gmhA (LHK_03022).
(2) D-glycero-beta-D-manno-Heptose 7-phosphate => D-glycero-beta-D-manno-Heptose 1,7-bisphosphate. ATP + D-glycero-beta-D-manno-Heptose 7-phosphate <=> ADP + D-glycero-beta-D-manno-Heptose 1,7-bisphosphate (R05646, EC 2.7.1.167). Catalysed by D-glycero-beta-D-manno-heptose-7-phosphate kinase: rfaE (LHK_00874).
(3) D-glycero-beta-D-manno-Heptose 1,7-bisphosphate => D-glycero-beta-D-manno-Heptose 1-phosphate. D-glycero-beta-D-manno-Heptose 1,7-bisphosphate + H2O <=> D-glycero-beta-D-manno-Heptose 1-phosphate + Orthophosphate (R05647, EC 3.1.3.82). Catalysed by D-glycero-D-manno-heptose 1,7-bisphosphate phosphatase: LHK_00749.
(4) D-glycero-beta-D-manno-Heptose 1-phosphate => ADP-D-glycero-beta-D-manno-heptose. ATP + D-glycero-beta-D-manno-Heptose 1-phosphate <=> Diphosphate + ADP-D-glycero-beta-D-manno-heptose (R05644, EC 2.7.7.70). Catalysed by D-glycero-beta-D-manno-heptose 1-phosphate adenylyltransferase: LHK_03251.
(5) ADP-D-glycero-beta-D-manno-heptose <=> ADP-L-glycero-beta-D-manno-heptose (R05176, EC 5.1.3.20). Catalysed by ADP-L-glycero-D-manno-heptose 6-epimerase: hldD (LHK_00875).

[CMP-KDO biosynthesis, ribulose-5P => CMP-KDO (module M00063, complete in this genome)]
(1) D-Ribulose 5-phosphate <=> D-Arabinose 5-phosphate. D-Arabinose 5-phosphate <=> D-Ribulose 5-phosphate (R01530, EC 5.3.1.13). Catalysed by arabinose-5-phosphate isomerase: LHK_02019.
(2) D-Arabinose 5-phosphate => 3-Deoxy-D-manno-octulosonate 8-phosphate. 3-Deoxy-D-manno-octulosonate 8-phosphate + Orthophosphate <=> Phosphoenolpyruvate + D-Arabinose 5-phosphate + H2O (R03254, EC 2.5.1.55). Catalysed by 2-dehydro-3-deoxyphosphooctonate aldolase (KDO 8-P synthase): kdsA (LHK_00546).
(3) 3-Deoxy-D-manno-octulosonate 8-phosphate => 3-Deoxy-D-manno-octulosonate. 3-Deoxy-D-manno-octulosonate 8-phosphate + H2O <=> 3-Deoxy-D-manno-octulosonate + Orthophosphate (R03350, EC 3.1.3.45). Catalysed by 3-deoxy-D-manno-octulosonate 8-phosphate phosphatase (KDO 8-P phosphatase): LHK_02021.
(4) 3-Deoxy-D-manno-octulosonate => CMP-3-deoxy-D-manno-octulosonate. CTP + 3-Deoxy-D-manno-octulosonate <=> Diphosphate + CMP-3-deoxy-D-manno-octulosonate (R03351, EC 2.7.7.38). Catalysed by 3-deoxy-manno-octulosonate cytidylyltransferase (CMP-KDO synthetase): kdsB (LHK_01104).

[dTDP-L-Rha biosynthesis, Glc-1P => dTDP-L-Rha (module M00793, complete in this genome)]
(1) D-Glucose 1-phosphate => dTDP-glucose. dTTP + D-Glucose 1-phosphate <=> Diphosphate + dTDP-glucose (R02328, EC 2.7.7.24). Catalysed by glucose-1-phosphate thymidylyltransferase: rfbA (LHK_02995).
(2) dTDP-glucose => dTDP-4-oxo-6-deoxy-D-glucose. dTDP-glucose <=> dTDP-4-oxo-6-deoxy-D-glucose + H2O (R06513, EC 4.2.1.46). Catalysed by dTDP-glucose 4,6-dehydratase: LHK_02997.
(3) dTDP-4-oxo-6-deoxy-D-glucose <=> dTDP-4-dehydro-beta-L-rhamnose (R06514, EC 5.1.3.13). Catalysed by dTDP-4-dehydrorhamnose 3,5-epimerase: rfbC (LHK_02994).
(4) dTDP-4-dehydro-beta-L-rhamnose => dTDP-L-rhamnose. dTDP-L-rhamnose + NADP+ <=> dTDP-4-dehydro-beta-L-rhamnose + NADPH + H+ (R02777, EC 1.1.1.133). Catalysed by dTDP-4-dehydrorhamnose reductase: LHK_02996.

[CDP-Abe biosynthesis, Glc-1P => CDP-Abe (module M01030, partly present)]
(1) D-Glucose 1-phosphate <=> CDP-glucose. CTP + D-Glucose 1-phosphate <=> Diphosphate + CDP-glucose (R00956, EC 2.7.7.33). Catalysed by glucose-1-phosphate cytidylyltransferase: LHK_02714.
(2) CDP-glucose => CDP-4-dehydro-6-deoxy-D-glucose. CDP-glucose <=> CDP-4-dehydro-6-deoxy-D-glucose + H2O (R02426, EC 4.2.1.45). Catalysed by CDP-glucose 4,6-dehydratase: rfbG (LHK_02715).
(3) CDP-4-dehydro-6-deoxy-D-glucose => CDP-4-dehydro-3,6-dideoxy-D-glucose. CDP-4-dehydro-3,6-dideoxy-D-glucose + NAD+ + H2O <=> CDP-4-dehydro-6-deoxy-D-glucose + NADH + H+ (R03391, EC 1.17.1.1). Catalysed by CDP-4-dehydro-6-deoxyglucose reductase, E3: ubiB (LHK_00427). Alternatively: CDP-4-dehydro-3,6-dideoxy-D-glucose + NADP+ + H2O <=> CDP-4-dehydro-6-deoxy-D-glucose + NADPH + H+ (R03392, EC 1.17.1.1). Catalysed by CDP-4-dehydro-6-deoxyglucose reductase, E3: ubiB.
(4) CDP-4-dehydro-3,6-dideoxy-D-glucose => CDP-abequose. Reaction R08711.

[UDP-ManNAc3NAcA biosynthesis, UDP-GlcNAc => UDP-ManNAc3NAcA (module M01035, partly present)]
(1) UDP-N-acetyl-alpha-D-glucosamine => UDP-N-acetyl-2-amino-2-deoxy-D-glucuronate. UDP-N-acetyl-alpha-D-glucosamine + 2 NAD+ + H2O <=> UDP-N-acetyl-2-amino-2-deoxy-D-glucuronate + 2 NADH + 2 H+ (R00421, EC 1.1.1.136). Catalysed by UDP-N-acetyl-D-glucosamine/UDP-N-acetyl-D-galactosamine dehydrogenase: LHK_02806.
(2) UDP-N-acetyl-2-amino-2-deoxy-D-glucuronate => UDP-2-acetamido-2-deoxy-alpha-D-ribo-hex-3-uluronate. UDP-N-acetyl-2-amino-2-deoxy-D-glucuronate + NAD+ <=> UDP-2-acetamido-2-deoxy-alpha-D-ribo-hex-3-uluronate + NADH + H+ (R10140, EC 1.1.1.335). Catalysed by UDP-N-acetyl-2-amino-2-deoxyglucuronate dehydrogenase: wblB (LHK_02805).
(3) UDP-2-acetamido-2-deoxy-alpha-D-ribo-hex-3-uluronate => UDP-2-acetamido-3-amino-2,3-dideoxy-alpha-D-glucuronate. UDP-2-acetamido-2-deoxy-alpha-D-ribo-hex-3-uluronate + L-Glutamate <=> UDP-2-acetamido-3-amino-2,3-dideoxy-alpha-D-glucuronate + 2-Oxoglutarate (R10141, EC 2.6.1.98). Catalysed by UDP-2-acetamido-2-deoxy-ribo-hexuluronate aminotransferase: LHK_02803.
(4) UDP-2-acetamido-3-amino-2,3-dideoxy-alpha-D-glucuronate => UDP-2,3-diacetamido-2,3-dideoxy-alpha-D-glucuronate. Reaction R10100.
(5) UDP-2,3-diacetamido-2,3-dideoxy-alpha-D-glucuronate <=> UDP-2,3-diacetamido-2,3-dideoxy-alpha-D-mannuronate (R09600, EC 5.1.3.23). Catalysed by UDP-GlcNAc3NAcA epimerase: LHK_02802.

[GDP-DDmanHep biosynthesis, sedoheptulose-7P => GDP-DDmanHep (module M01028, partly present)]
(1) Sedoheptulose 7-phosphate <=> D-glycero-alpha-D-manno-Heptose 7-phosphate (R09769, EC 5.3.1.28). Catalysed by D-sedoheptulose 7-phosphate isomerase: gmhA.
(2) D-glycero-alpha-D-manno-Heptose 7-phosphate => D-glycero-alpha-D-manno-Heptose 1,7-bisphosphate. Reaction R09770.
(3) D-glycero-alpha-D-manno-Heptose 1,7-bisphosphate => D-glycero-alpha-D-manno-Heptose 1-phosphate. D-glycero-alpha-D-manno-Heptose 1,7-bisphosphate + H2O <=> D-glycero-alpha-D-manno-Heptose 1-phosphate + Orthophosphate (R09771, EC 3.1.3.83). Catalysed by D-glycero-D-manno-heptose 1,7-bisphosphate phosphatase: LHK_00749.
(4) D-glycero-alpha-D-manno-Heptose 1-phosphate => GDP-D-glycero-alpha-D-manno-heptose. Reaction R09772.

[Further reactions]
Undecaprenyl phosphate alpha-L-Ara4FN => Undecaprenyl phosphate alpha-L-Ara4N. Undecaprenyl phosphate alpha-L-Ara4FN + H2O <=> Undecaprenyl phosphate alpha-L-Ara4N + Formate (R07662, EC 3.5.1.-). Catalysed by undecaprenyl phosphate-alpha-L-ara4FN deformylase: LHK_01200.
UDP-N-acetyl-D-galactosamine => UDP-N-acetyl-D-galactosaminuronic acid. UDP-N-acetyl-D-galactosamine + 2 NAD+ + H2O <=> UDP-N-acetyl-D-galactosaminuronic acid + 2 NADH + 2 H+ (R06894, EC 1.1.1.-). Catalysed by UDP-N-acetyl-D-glucosamine/UDP-N-acetyl-D-galactosamine dehydrogenase: LHK_02806.
UDP-N-acetyl-alpha-D-glucosamine <=> UDP-N-acetyl-D-mannosamine (R00420, EC 5.1.3.14). Catalysed by UDP-N-acetylglucosamine 2-epimerase (non-hydrolysing): LHK_01421.
D-Mannose 1-phosphate <=> GDP-mannose. GTP + D-Mannose 1-phosphate <=> Diphosphate + GDP-mannose (R00885, EC 2.7.7.13). Catalysed by mannose-1-phosphate guanylyltransferase / mannose-6-phosphate isomerase: LHK_00823.
D-Glucose 1-phosphate <=> UDP-glucose. UTP + D-Glucose 1-phosphate <=> Diphosphate + UDP-glucose (R00289, EC 2.7.7.9). Catalysed by UTP--glucose-1-phosphate uridylyltransferase: galU (LHK_02876).
N-Acetyl-alpha-D-glucosamine 1-phosphate => UDP-N-acetyl-alpha-D-glucosamine. UTP + N-Acetyl-alpha-D-glucosamine 1-phosphate <=> Diphosphate + UDP-N-acetyl-alpha-D-glucosamine (R00416, EC 2.7.7.23). Catalysed by bifunctional UDP-N-acetylglucosamine pyrophosphorylase / glucosamine-1-phosphate N-acetyltransferase: glmU (LHK_02999).

[Modules complete in this genome]
CMP-KDO biosynthesis, ribulose-5P => CMP-KDO (M00063)
ADP-LDmanHep biosynthesis, sedoheptulose-7P => ADP-LDmanHep (M00064)
dTDP-L-Rha biosynthesis, Glc-1P => dTDP-L-Rha (M00793)
